A KEGG organism pathway
Organism: Pseudotamlana carrageenivorans (Prokaryotes > Bacteria > Bacteroidota > Pseudotamlana)
Derived from the reference map by orthology, which does not show that the pathway is active here.

[Reactions]
* Succinate semialdehyde => Succinate. Succinate semialdehyde + NAD+ + H2O <=> Succinate + NADH + H+ (R00713, EC 1.2.1.16). Catalysed by succinate-semialdehyde dehydrogenase / glutarate-semialdehyde dehydrogenase: C1A40_03240, C1A40_08330.
* Succinate semialdehyde => Succinate. Succinate semialdehyde + NADP+ + H2O <=> Succinate + NADPH + H+ (R00714, EC 1.2.1.16, 1.2.1.79). Catalysed by succinate-semialdehyde dehydrogenase / glutarate-semialdehyde dehydrogenase: C1A40_03240, C1A40_08330.
* L-Glutamate <=> Ammonia + 2-Oxoglutarate. L-Glutamate + NADP+ + H2O <=> 2-Oxoglutarate + Ammonia + NADPH + H+ (R00248, EC 1.4.1.13, 1.4.1.4). Catalysed by glutamate dehydrogenase (NADP+): C1A40_07855; glutamate synthase (NADPH) large chain: C1A40_04545; glutamate synthase (NADPH) small chain: gltD (C1A40_04550).
* L-Glutamine + 2-Oxoglutarate => L-Glutamate. 2 L-Glutamate + NADP+ <=> L-Glutamine + 2-Oxoglutarate + NADPH + H+ (R00114, EC 1.4.1.13). Catalysed by glutamate synthase (NADPH) large chain: C1A40_04545; glutamate synthase (NADPH) small chain: gltD.
* L-Glutamate => L-Glutamine. ATP + L-Glutamate + Ammonia <=> ADP + Orthophosphate + L-Glutamine (R00253, EC 6.3.1.2). Catalysed by glutamine synthetase: C1A40_16460, C1A40_16465.
* L-Glutamine => Ammonia + L-Glutamate. L-Glutamine + H2O <=> L-Glutamate + Ammonia (R00256, EC 3.5.1.2, 6.3.5.5). Catalysed by glutaminase: C1A40_15165; carbamoyl-phosphate synthase large subunit: C1A40_01245; carbamoyl-phosphate synthase small subunit: C1A40_03675.
* L-Glutamine => Carbamoyl phosphate. 2 ATP + L-Glutamine + HCO3- + H2O <=> 2 ADP + Orthophosphate + L-Glutamate + Carbamoyl phosphate (R00575, EC 6.3.5.5). Catalysed by carbamoyl-phosphate synthase large subunit: C1A40_01245; carbamoyl-phosphate synthase small subunit: C1A40_03675.
* 2-Oxoglutaramate => 2-Oxoglutarate. 2-Oxoglutaramate + H2O <=> 2-Oxoglutarate + Ammonia (R00269, EC 3.5.1.3). Catalysed by omega-amidase: C1A40_09240.
* L-Glutamine => D-Glucosamine 6-phosphate. L-Glutamine + D-Fructose 6-phosphate <=> L-Glutamate + D-Glucosamine 6-phosphate (R00768, EC 2.6.1.16). Catalysed by glutamine---fructose-6-phosphate transaminase (isomerizing): glmS (C1A40_04355).
* L-Glutamine => 5-Phosphoribosylamine. 5-Phosphoribosylamine + Diphosphate + L-Glutamate <=> L-Glutamine + 5-Phospho-alpha-D-ribose 1-diphosphate + H2O (R01072, EC 2.4.2.14). Catalysed by amidophosphoribosyltransferase: C1A40_07625.
* (S)-1-Pyrroline-5-carboxylate <=> L-Glutamate. (S)-1-Pyrroline-5-carboxylate + NAD+ + 2 H2O <=> L-Glutamate + NADH + H+ (R00707, EC 1.2.1.88). Catalysed by RHH-type transcriptional regulator, proline utilization regulon repressor / proline dehydrogenase / delta 1-pyrroline-5-carboxylate dehydrogenase: C1A40_09800.
* (S)-1-Pyrroline-5-carboxylate <=> L-Glutamate. (S)-1-Pyrroline-5-carboxylate + NADP+ + 2 H2O <=> L-Glutamate + NADPH + H+ (R00708, EC 1.2.1.88). Catalysed by RHH-type transcriptional regulator, proline utilization regulon repressor / proline dehydrogenase / delta 1-pyrroline-5-carboxylate dehydrogenase: C1A40_09800.
* Pyruvate => L-Alanine. L-Alanine + NAD+ + H2O <=> Pyruvate + Ammonia + NADH + H+ (R00396, EC 1.4.1.1). Catalysed by alanine dehydrogenase: ald (C1A40_09225), C1A40_15700.
* 2-Oxosuccinamate => Oxaloacetate. 2-Oxosuccinamate + H2O <=> Oxaloacetate + Ammonia (R00348, EC 3.5.1.3). Catalysed by omega-amidase: C1A40_09240.
* L-Aspartate <=> Oxaloacetate. L-Aspartate + 2-Oxoglutarate <=> Oxaloacetate + L-Glutamate (R00355, EC 2.6.1.1). Catalysed by aspartate aminotransferase: C1A40_10165, C1A40_11335.
* L-Aspartate => Oxaloacetate. L-Aspartate + H2O + Oxygen <=> Oxaloacetate + Ammonia + Hydrogen peroxide (R00357, EC 1.4.3.16). Catalysed by L-aspartate oxidase: nadB (C1A40_04500).
* L-Asparagine => L-Aspartate. L-Asparagine + H2O <=> L-Aspartate + Ammonia (R00485, EC 3.5.1.1). Catalysed by L-asparaginase: C1A40_07960.
* L-Aspartate => N6-(1,2-Dicarboxyethyl)-AMP. GTP + IMP + L-Aspartate <=> GDP + Orthophosphate + N6-(1,2-Dicarboxyethyl)-AMP (R01135, EC 6.3.4.4). Catalysed by adenylosuccinate synthase: C1A40_17690.
* N6-(1,2-Dicarboxyethyl)-AMP => Fumarate. N6-(1,2-Dicarboxyethyl)-AMP <=> Fumarate + AMP (R01083, EC 4.3.2.2). Catalysed by adenylosuccinate lyase: C1A40_01115.
* L-Aspartate => N-Carbamoyl-L-aspartate. Carbamoyl phosphate + L-Aspartate <=> Orthophosphate + N-Carbamoyl-L-aspartate (R01397, EC 2.1.3.2). Catalysed by aspartate carbamoyltransferase catalytic subunit: C1A40_15760.
* L-Aspartate => N-(L-Arginino)succinate. ATP + L-Citrulline + L-Aspartate <=> AMP + Diphosphate + N-(L-Arginino)succinate (R01954, EC 6.3.4.5). Catalysed by argininosuccinate synthase: C1A40_09555.
* N-(L-Arginino)succinate => Fumarate. N-(L-Arginino)succinate <=> Fumarate + L-Arginine (R01086, EC 4.3.2.1). Catalysed by argininosuccinate lyase: argH (C1A40_09595).

This pathway is Alanine, aspartate and glutamate metabolism - Pseudotamlana carrageenivorans.
KEGG pathway taj00250
Class: Metabolism > Amino acid metabolism
